Ubiquinone biosynthesis in Vibrio galatheae

Class: Cofactor biosynthesis. Proteins placed by automatic annotation (unreviewed entries).

Member: chorismate lyase (EC 4.1.3.40). Genes: ubiC (TW81_17240, A0A0F4NFE3)
  chorismate = 4-hydroxybenzoate + pyruvate [RHEA:16505]
Member: 4-hydroxybenzoate polyprenyltransferase (EC 2.5.1.39). Genes: ubiA (TW81_17245, A0A0F4NEX1)
  all-trans-octaprenyl diphosphate + 4-hydroxybenzoate = 4-hydroxy-3-(all-trans-octaprenyl)benzoate + diphosphate [RHEA:27782]
Member: 2-methoxy-6-polyprenyl-1,4-benzoquinol methylase (EC 2.1.1.201); demethylmenaquinone methyltransferase (EC 2.1.1.163). Genes: ubiE (TW81_04305, A0A0F4NMQ8)
  a 2-methoxy-6-(all-trans-polyprenyl)benzene-1,4-diol + S-adenosyl-L-methionine = a 5-methoxy-2-methyl-3-(all-trans-polyprenyl)benzene-1,4-diol + S-adenosyl-L-homocysteine + H(+) [RHEA:28286]
  a 2-demethylmenaquinol + S-adenosyl-L-methionine = a menaquinol + S-adenosyl-L-homocysteine + H(+) [RHEA:42640]
Member: 3-demethylubiquinol 3-O-methyltransferase (EC 2.1.1.64); 2-polyprenyl-6-hydroxyphenol methylase (EC 2.1.1.222). Genes: ubiG (TW81_17810, A0A0F4NHP7)
  a 3-demethylubiquinol + S-adenosyl-L-methionine = a ubiquinol + S-adenosyl-L-homocysteine + H(+) [RHEA:44380]
  a 3-(all-trans-polyprenyl)benzene-1,2-diol + S-adenosyl-L-methionine = a 2-methoxy-6-(all-trans-polyprenyl)phenol + S-adenosyl-L-homocysteine + H(+) [RHEA:31411]
Other members. Genes: ubiU (TW81_13865, A0A0F4NGX6), ubiV (TW81_13860, A0A0F4NH51), ubiT (TW81_13875, A0A0F4NJG4), ubiB (TW81_04295, A0A0F4NMJ8), TW81_03990 (A0A0F4NNA8), ubiK (TW81_04210, A0A0F4NNE3), ubiJ (TW81_04300, A0A0F4NQM1), TW81_00240 (A0A0F4NQP8), ubiF (TW81_00120, A0A0F4NQV6), TW81_00245 (A0A0F4NTR1)
